Multi-process regulation > Programmed Cell Death (PCD) system > vacuole-mediated cell death > metacaspase-like regulator (MCP2)
Vaccinium macrocarpon, MapMan bin assignment (PLAZA 5.0)

Identifier: 27.2.4.3
Parent bin: Multi-process regulation > Programmed Cell Death (PCD) system > vacuole-mediated cell death

Genes assigned to this bin (3):
- vmacro08820
- vmacro08821
- vmacro09763
